L-cysteine biosynthesis in [Clostridium] methylpentosum DSM 5476

Class: Amino-acid biosynthesis. Proteins placed by automatic annotation (unreviewed entries).

Sub-pathway: L-cysteine from L-serine
Step 1 of 2: serine O-acetyltransferase (EC 2.3.1.30). Genes: cysE (CLOSTMETH_01482, C0ECB3)
  L-serine + acetyl-CoA = O-acetyl-L-serine + CoA [RHEA:24560]
Step 2 of 2: cysteine synthase (EC 2.5.1.47). Genes: cysK (CLOSTMETH_00107, C0E8G2)
  O-acetyl-L-serine + hydrogen sulfide = L-cysteine + acetate [RHEA:14829]
